Organism: Triticum aestivum
Source: MapMan bin assignment (PLAZA 5.0)

Genes assigned to this bin (4):
- LOC123044279 (phosphatidylinositol glycan anchor biosynthesis class U protein)
- LOC123052162 (phosphatidylinositol glycan anchor biosynthesis class U protein)
- LOC123126164 (phosphatidylinositol glycan anchor biosynthesis class U protein-like)
- LOC123188018 (phosphatidylinositol glycan anchor biosynthesis class U protein)

MapMan bin: Protein modification > lipidation > glycophosphatidylinositol (GPI) anchor addition > GPI transamidase complex > component PIG-U
Identifier: 18.3.4.2.4
Parent bin: Protein modification > lipidation > glycophosphatidylinositol (GPI) anchor addition > GPI transamidase complex
